EMBL GEMs Rhodothermus profundi DSM 22212: Galactose metabolism
Organism: Rhodothermus profundi DSM 22212
3 reactions.
The model file names no subsystems; reactions are grouped by the subsystem or pathway that their identifiers have in BiGG, VMH, KEGG or MetaCyc, so a group may be only a fragment of its pathway.

1. Galactose 1 phosphate uridylyltransferase (GALT), EC 2.7.7.64
   Alpha-D-Galactose 1-phosphate + H+ + UTP <=> Diphosphate + UDPgalactose  (cytosol)

2. Beta-glucuronidase (tryptophanyl) (GLCAASE3)
   H2O + Tryptophanyl-beta-D-glucuronide => D-Glucuronate + H+ + L-Tryptophan  (cytosol)

3. Glucuronosyltransferase (tryptophanyl) (GLCURT)
   L-Tryptophan + UDP-D-glucuronate <=> UDP + Tryptophanyl-beta-D-glucuronide  (cytosol)